Beta-ketoadipate pathway in Aquipseudomonas ullengensis

Class: Aromatic compound metabolism. Proteins placed by automatic annotation (unreviewed entries).

Sub-pathway: acetyl-CoA and succinyl-CoA from 3-oxoadipate
Step 1 of 2: 3-oxoadipate CoA-transferase (EC 2.8.3.6). Genes: H3H51_07020 (A0A7W4LKC2), H3H51_07015 (A0A7W4LKP3), H3H51_09235 (A0A7W4LL59), H3H51_09240 (A0A7W4LL62)
  3-oxoadipate + succinyl-CoA = 3-oxoadipyl-CoA + succinate [RHEA:12048]
